# Amino acid metabolism > amino acid degradation > branched-chain amino acids

Organism: Cucumis sativus
Source: MapMan bin assignment (MapMan store resource 536)

Amino acid metabolism > amino acid degradation > branched-chain amino acids > branched-chain aminotransferase (BCAT) (2):
- csav3_2g025820
- csav3_6g044420

Amino acid metabolism > amino acid degradation > branched-chain amino acids > branched-chain alpha-keto acid dehydrogenase complex (6):
- csav3_6g000070
- csav3_6g041570
- csav3_6g034530
- csav3_3g014830
- csav3_3g015360
- csav3_1g041530

Amino acid metabolism > amino acid degradation > branched-chain amino acids > isovaleryl-CoA-dehydrogenase (IVDH) (1):
csav3_6g021710

Amino acid metabolism > amino acid degradation > branched-chain amino acids > 3-hydroxyisobutyryl-CoA hydrolase (CHY) (1):
csav3_3g010140

Amino acid metabolism > amino acid degradation > branched-chain amino acids > leucine (4):
csav3_7g027810, csav3_3g040810, csav3_6g038810, csav3_7g008530

Amino acid metabolism > amino acid degradation > branched-chain amino acids > valine (3):
- csav3_1g037300
- csav3_6g044860
- csav3_7g007110

Amino acid metabolism > amino acid degradation > branched-chain amino acids > isoleucine (1):
csav3_1g037300

Amino acid metabolism > amino acid degradation > branched-chain amino acids > acyl-CoA dehydrogenase oxidation (6):
- csav3_3g023150
- csav3_3g025180
- csav3_ung094710
- csav3_3g025190
- csav3_3g012200
- csav3_3g015950

Identifier: 4.6.7
Parent bin: Amino acid metabolism > amino acid degradation
Child terms with annotated genes: Amino acid metabolism > amino acid degradation > branched-chain amino acids > branched-chain aminotransferase (BCAT) (2); Amino acid metabolism > amino acid degradation > branched-chain amino acids > branched-chain alpha-keto acid dehydrogenase complex (6); Amino acid metabolism > amino acid degradation > branched-chain amino acids > isovaleryl-CoA-dehydrogenase (IVDH) (1); Amino acid metabolism > amino acid degradation > branched-chain amino acids > 3-hydroxyisobutyryl-CoA hydrolase (CHY) (1); Amino acid metabolism > amino acid degradation > branched-chain amino acids > leucine (4); Amino acid metabolism > amino acid degradation > branched-chain amino acids > valine (3); Amino acid metabolism > amino acid degradation > branched-chain amino acids > isoleucine (1); Amino acid metabolism > amino acid degradation > branched-chain amino acids > acyl-CoA dehydrogenase oxidation (6)
